Lactobacillus_kitasatonis_MAG_01_testmultiplegenomes (TheMEMOLab/SalmonMicrobialGenomeAtlas_SMGA): D-Glutamine and D-glutamate metabolism
Organism: Lactobacillus kitasatonis
3 reactions and 3 genes.
The model file names no subsystems; reactions are grouped by the subsystem or pathway that their identifiers have in BiGG, VMH, KEGG or MetaCyc, so a group may be only a fragment of its pathway.

1. glutamate racemase, EC 5.1.1.3
   L-Glutamate <=> D-Glutamate  (cytosol)
   Genes: Lactobacillus_kitasatonis_MAG_01__testmultiplegenomes.RAST.CDS.251

2. UDP N acetylmuramoyl L alanine D glutamate ligaseADP forming, EC 6.3.2.9
   ATP + D-Glutamate + UDP-N-acetylmuramoyl-L-alanine => H+ + ADP + Phosphate + UDP-N-acetylmuramoyl-L-alanyl-D-glutamate  (cytosol)
   Genes: Lactobacillus_kitasatonis_MAG_01__testmultiplegenomes.RAST.CDS.1384

3. UDP N acetylmuramate L alanine ligase ADP forming, EC 6.3.2.8
   ATP + L-Alanine + UDP-N-acetylmuramate => H+ + ADP + Phosphate + UDP-N-acetylmuramoyl-L-alanine  (cytosol)
   Genes: Lactobacillus_kitasatonis_MAG_01__testmultiplegenomes.RAST.CDS.551

Genes: Lactobacillus_kitasatonis_MAG_01__testmultiplegenomes.RAST.CDS.251, Lactobacillus_kitasatonis_MAG_01__testmultiplegenomes.RAST.CDS.1384, Lactobacillus_kitasatonis_MAG_01__testmultiplegenomes.RAST.CDS.551